Organism: Boechera stricta
Source: PlantRegMap
Method: promoter scan with the factor's binding motif, no further support

Genes with the motif in their promoter (253):
Bostr.15697s0088 Bostr.9638s0111 Bostr.18351s0316 Bostr.16335s0034 Bostr.7867s1045 Bostr.0597s0190 Bostr.26527s0285 Bostr.15697s0420 Bostr.26675s0165 Bostr.0556s0128 Bostr.2618s0003 Bostr.18473s0316 Bostr.7128s0383 Bostr.29223s0035 Bostr.13158s0332 Bostr.12659s0360 Bostr.15697s0068 Bostr.7128s0668 Bostr.18351s0152 Bostr.11568s0003 Bostr.25463s0183 Bostr.26527s0002 Bostr.22157s0126 Bostr.26959s0175 Bostr.19046s0044
Bostr.15774s0121 Bostr.20129s0448 Bostr.19427s0011 Bostr.26959s0294 Bostr.16335s0035 Bostr.5763s0070 Bostr.15774s0209 Bostr.6864s0289 Bostr.10273s0062 Bostr.18473s0322 Bostr.7867s0412 Bostr.24513s0132 Bostr.30057s0001 Bostr.7867s0359 Bostr.25542s0177 Bostr.0556s0094 Bostr.20129s0402 Bostr.18473s0363 Bostr.0556s0408 Bostr.1040s0018 Bostr.20903s0064 Bostr.26527s0177 Bostr.15774s0117 Bostr.13158s0004 Bostr.26833s0721
Bostr.0556s0002 Bostr.26833s0559 Bostr.7867s0362 Bostr.27991s0129 Bostr.19424s0287 Bostr.25463s0345 Bostr.0556s0467 Bostr.20129s0389 Bostr.20903s0209 Bostr.27895s0100 Bostr.28574s0001 Bostr.18351s0114 Bostr.3359s0024 Bostr.29044s0110 Bostr.25993s0027 Bostr.9638s0126 Bostr.26833s0601 Bostr.29246s0030 Bostr.26959s0345 Bostr.19424s0862 Bostr.7867s0446 Bostr.2570s0055 Bostr.26527s0110 Bostr.28625s0198 Bostr.19424s0572
Bostr.23794s0715 Bostr.5022s0016 Bostr.18473s0046 Bostr.25993s0554 Bostr.19424s0175 Bostr.19424s0414 Bostr.26326s0060 Bostr.23794s0438 Bostr.1460s0017 Bostr.26959s0080 Bostr.9638s0008 Bostr.25219s0562 Bostr.0556s0021 Bostr.19424s1016 Bostr.10040s0254 Bostr.29514s0044 Bostr.18351s0075 Bostr.25993s0316 Bostr.7867s1581 Bostr.7867s0929 Bostr.10040s0102 Bostr.26675s0355 Bostr.18473s0225 Bostr.3877s0061 Bostr.5325s0046
Bostr.7867s0755 Bostr.19424s0106 Bostr.2983s0189 Bostr.7128s0096 Bostr.22157s0016 Bostr.26675s0086 Bostr.7867s1079 Bostr.10040s0222 Bostr.10273s0269 Bostr.18351s0426 Bostr.1460s0088 Bostr.13129s0253 Bostr.19046s0043 Bostr.25542s0029 Bostr.15774s0307 Bostr.0597s0097 Bostr.2021s0126 Bostr.20129s0202 Bostr.1460s0104 Bostr.15774s0346 Bostr.12659s0316 Bostr.30275s0180 Bostr.1460s0011 Bostr.7867s1453 Bostr.10273s0367
Bostr.19046s0037 Bostr.0556s0716 Bostr.3359s0170 Bostr.25463s0128 Bostr.7867s0079 Bostr.0556s0201 Bostr.13671s0137 Bostr.25993s0031 Bostr.0597s0062 Bostr.0941s0001 Bostr.2570s0193 Bostr.12659s0099 Bostr.7867s0931 Bostr.7867s0922 Bostr.3359s0091 Bostr.3640s0117 Bostr.13671s0473 Bostr.0568s0161 Bostr.18351s0063 Bostr.6192s0009 Bostr.18351s0396 Bostr.26833s0728 Bostr.7867s0925 Bostr.2021s0107 Bostr.28625s0269
Bostr.13671s0104 Bostr.0556s0085 Bostr.27991s0032 Bostr.26527s0433 Bostr.3148s0230 Bostr.19424s0439 Bostr.26833s0548 Bostr.7867s0218 Bostr.24614s0001 Bostr.15774s0251 Bostr.7867s0389 Bostr.23794s0541 Bostr.13129s0160 Bostr.26959s0362 Bostr.8819s0134 Bostr.7867s0131 Bostr.8819s0079 Bostr.0697s0072 Bostr.19424s0043 Bostr.10040s0208 Bostr.20129s0403 Bostr.3288s0154 Bostr.25993s0394 Bostr.26527s0144 Bostr.2983s0056
Bostr.7128s0078 Bostr.3877s0002 Bostr.7128s0594 Bostr.11793s0019 Bostr.7903s0008 Bostr.26833s0404 Bostr.29827s0235 Bostr.19424s0042 Bostr.3877s0016 Bostr.0556s0492 Bostr.0568s0314 Bostr.15697s0136 Bostr.25219s0049 Bostr.7128s0143 Bostr.8819s0087 Bostr.8169s0016 Bostr.3148s0051 Bostr.2021s0094 Bostr.28625s0197 Bostr.15697s0024 Bostr.6864s0184 Bostr.7867s0761 Bostr.18473s0019 Bostr.0556s0300 Bostr.26675s0168
Bostr.2983s0014 Bostr.10064s0025 Bostr.26833s0915 Bostr.26326s0047 Bostr.22157s0134 Bostr.8819s0075 Bostr.18351s0211 Bostr.2021s0128 Bostr.25993s0475 Bostr.6864s0176 Bostr.0597s0061 Bostr.7128s0404 Bostr.26959s0400 Bostr.0556s0334 Bostr.7867s0361 Bostr.25993s0193 Bostr.23794s0251 Bostr.15697s0133 Bostr.19424s0134 Bostr.7867s0620 Bostr.26833s0673 Bostr.2570s0335 Bostr.29044s0029 Bostr.18473s0388 Bostr.20055s0065
Bostr.7867s0542 Bostr.6864s0190 Bostr.0124s0009 Bostr.13158s0051 Bostr.0697s0143 Bostr.18351s0050 Bostr.26833s0941 Bostr.25542s0088 Bostr.0124s0001 Bostr.2902s0042 Bostr.19424s0209 Bostr.10040s0223 Bostr.26527s0048 Bostr.29827s0224 Bostr.7867s0636 Bostr.25993s0380 Bostr.18473s0233 Bostr.14289s0001 Bostr.0568s0429 Bostr.22252s0018 Bostr.10058s0017 Bostr.28625s0221 Bostr.26959s0099 Bostr.27991s0173 Bostr.25219s0243
Bostr.10040s0211 Bostr.23794s0385 Bostr.10040s0333

Regulon: Bostr.26833s0356 targets
